Pathway: Vitamin B6 metabolism - Moraxella nasicaprae
KEGG pathway mnc00750
Organism: Moraxella nasicaprae (Prokaryotes > Bacteria > other Gammaproteobacteria > Moraxella)
Projected from a reference pathway through KEGG orthologs, so not all of it need apply to this organism.
Class: Metabolism > Metabolism of cofactors and vitamins

[Pyridoxal phosphate biosynthesis, erythrose-4P => pyridoxal-P (module M00124, partly present)]
1. D-Erythrose 4-phosphate <=> 4-Phospho-D-erythronate. Reaction R01825. No gene is listed for this step.
2. 4-Phospho-D-erythronate <=> 2-Oxo-3-hydroxy-4-phosphobutanoate. 4-Phospho-D-erythronate + NAD+ <=> 2-Oxo-3-hydroxy-4-phosphobutanoate + NADH + H+ (R04210, EC 1.1.1.290). Catalysed by erythronate-4-phosphate dehydrogenase: LU297_03280.
3. 2-Oxo-3-hydroxy-4-phosphobutanoate <=> O-Phospho-4-hydroxy-L-threonine. O-Phospho-4-hydroxy-L-threonine + 2-Oxoglutarate <=> 2-Oxo-3-hydroxy-4-phosphobutanoate + L-Glutamate (R05085, EC 2.6.1.52). Catalysed by phosphoserine aminotransferase: serC (LU297_00155).
4. O-Phospho-4-hydroxy-L-threonine => 2-Amino-3-oxo-4-phosphonooxybutyrate. O-Phospho-4-hydroxy-L-threonine + NAD+ <=> 2-Amino-3-oxo-4-phosphonooxybutyrate + NADH + H+ (R05681, EC 1.1.1.262). Catalysed by 4-hydroxythreonine-4-phosphate dehydrogenase: pdxA (LU297_00665).
5. 2-Amino-3-oxo-4-phosphonooxybutyrate => 3-Amino-2-oxopropyl phosphate. 2-Amino-3-oxo-4-phosphonooxybutyrate <=> 3-Amino-2-oxopropyl phosphate + CO2 (R07406, EC 1.1.1.262). Catalysed by 4-hydroxythreonine-4-phosphate dehydrogenase: pdxA.
6. 3-Amino-2-oxopropyl phosphate => Pyridoxine phosphate. 3-Amino-2-oxopropyl phosphate + 1-Deoxy-D-xylulose 5-phosphate <=> Pyridoxine phosphate + Orthophosphate + 2 H2O (R05838, EC 2.6.99.2). Catalysed by pyridoxine 5-phosphate synthase: LU297_04445.
7. Pyridoxine phosphate => Pyridoxal phosphate. Pyridoxine phosphate + Oxygen <=> Hydrogen peroxide + Pyridoxal phosphate (R00278, EC 1.4.3.5). Catalysed by pyridoxamine 5'-phosphate oxidase: pdxH (LU297_08295).

[Further reactions]
- O-Phospho-4-hydroxy-L-threonine => 4-Hydroxy-L-threonine. O-Phospho-4-hydroxy-L-threonine + H2O <=> 4-Hydroxy-L-threonine + Orthophosphate (R05086, EC 4.2.3.1). Catalysed by threonine synthase: thrC (LU297_04990).
- Pyridoxine <=> Pyridoxal. Pyridoxine + Oxygen <=> Pyridoxal + Hydrogen peroxide (R01711, EC 1.4.3.5). Catalysed by pyridoxamine 5'-phosphate oxidase: pdxH.
- Pyridoxamine phosphate => Pyridoxal phosphate. Pyridoxamine phosphate + H2O + Oxygen <=> Pyridoxal phosphate + Ammonia + Hydrogen peroxide (R00277, EC 1.4.3.5). Catalysed by pyridoxamine 5'-phosphate oxidase: pdxH.
- Pyridoxamine <=> Pyridoxal. Pyridoxamine + H2O + Oxygen <=> Pyridoxal + Ammonia + Hydrogen peroxide (R01710, EC 1.4.3.5). Catalysed by pyridoxamine 5'-phosphate oxidase: pdxH.
